RNA processing > organelle machinery > pre-mRNA splicing > mitochondrial RNA splicing > group-II intron splicing > RNA helicase (PMH)
Brassica oleracea, MapMan bin assignment (PLAZA 5.0)

Identifier: 16.11.4.2.1.4
Parent bin: RNA processing > organelle machinery > pre-mRNA splicing > mitochondrial RNA splicing > group-II intron splicing

Genes assigned to this bin (2):
- BolC1t04150H
- BolC5t32847H
